Organism: Denitrobaculum tricleocarpae. Proteins placed by automatic annotation (unreviewed entries).

Member: glucuronate isomerase (EC 5.3.1.12). Genes: uxaC (FKG95_26655, A0A545T469)
  D-glucuronate = D-fructuronate [RHEA:13049]
  aldehydo-D-galacturonate = keto-D-tagaturonate [RHEA:27702]
Member: mannonate dehydratase (EC 4.2.1.8). Genes: FKG95_08885 (A0A545TYN0)
  D-mannonate = 2-dehydro-3-deoxy-D-gluconate + H2O [RHEA:20097]

Pathway: pentose and glucuronate interconversion (carbohydrate metabolism) in Denitrobaculum tricleocarpae.
